Lipoate biosynthesis in Paraphotobacterium marinum NSCS20N07D

Genome GCF_002216855.1 (Gammaproteobacteria); 2 of 3 orthologous groups present.

- LipA, Lipoate synthase (COG0320; EC 2.8.1.8): CF386_RS01195 (WP_089072698.1, 324 aa)
  [[Fe-S] cluster scaffold protein carrying a second [4Fe-4S](2+) cluster] + N(6)-octanoyl-L-lysyl-[protein] + 2 oxidized [2Fe-2S]-[ferredoxin] + 2 S-adenosyl-L-methionine + 4 H(+) = [[Fe-S] cluster scaffold protein] + N(6)-[(R)-dihydrolipoyl]-L-lysyl-[protein] + 4 Fe(3+) + 2 hydrogen sulfide + 2 5'-deoxyadenosine + 2 L-methionine + 2 reduced [2Fe-2S]-[ferredoxin]
- LipB, Lipoate-protein ligase B (COG0321; EC 2.3.1.181): CF386_RS01190 (WP_225971707.1, 212 aa)
  octanoyl-[ACP] + L-lysyl-[protein] = N(6)-octanoyl-L-lysyl-[protein] + holo-[ACP] + H(+)
Not found in this genome: LplA (COG0095)
